MapMan bin: Cell wall organisation > pectin > modification and degradation
Species: Solanum lycopersicum
Database: MapMan bin assignment (MapMan store resource 539)
Identifier: 21.3.5
Parent bin: Cell wall organisation > pectin
Child terms with annotated genes: Cell wall organisation > pectin > modification and degradation > polygalacturonase activities (10); Cell wall organisation > pectin > modification and degradation > pectate lyase (20); Cell wall organisation > pectin > modification and degradation > pectin lyase (1); Cell wall organisation > pectin > modification and degradation > pectin acetylation (26); Cell wall organisation > pectin > modification and degradation > pectin-dependent cell adhesion (16)

Cell wall organisation > pectin > modification and degradation > polygalacturonase activities (10):
Solyc02g068410 LOC101265794 LOC101252390 AROGP2 PG2 Solyc05g005040 LOC101247712 GP1 PS-2 AROGP3

Cell wall organisation > pectin > modification and degradation > pectate lyase (20):
- Solyc03g058890
- LOC101244298 (probable pectate lyase 8)
- LOC101260911 (probable pectate lyase 5)
- Solyc02g080910
- LOC101250914 (pectate lyase)
- LOC778293 (probable pectate lyase P18)
- Solyc09g091430
- Solyc11g008140
- LAT56 (pectate lyase P56)
- LOC101246909 (probable pectate lyase P59)
- Solyc02g067450
- LOC101264933 (probable pectate lyase 5)
- PL (pectate lyase)
- LOC101249735 (pectate lyase-like)
- LOC101257697 (probable pectate lyase 12)
- LOC101260096 (probable pectate lyase P59)
- LOC101261002 (pectate lyase 1)
- LOC101263458 (probable pectate lyase 8)
- LOC101257960 (pectate lyase-like)
- LOC101252082 (probable pectate lyase 5)

Cell wall organisation > pectin > modification and degradation > pectin lyase (1):
- LOC101249384 (exopolygalacturonase-like)

Cell wall organisation > pectin > modification and degradation > pectin acetylation (26):
LOC101244626, LOC101245252, LOC101251798, LOC101253061, LOC101255010, LOC101255939, LOC101256391, LOC101257588, LOC101257906, LOC101260962, LOC101263048, LOC101264473, LOC101266450, LOC101266827, LOC101267553, LOC101268518, Solyc01g016380, Solyc03g078260, Solyc08g005790, Solyc08g014380, Solyc08g074950, Solyc08g074990, Solyc08g075050, Solyc10g078910, Solyc12g005320,
Solyc12g019440

Cell wall organisation > pectin > modification and degradation > pectin-dependent cell adhesion (16):
- LOC101250314 (galacturonosyltransferase 8)
- LOC101258969 (uncharacterized LOC101258969)
- LOC101246582 (glycosyltransferase family protein)
- Solyc05g007960
- Solyc10g085050
- LOC101265712 (O-fucosyltransferase 19-like)
- LOC101254314 (O-fucosyltransferase 35)
- LOC101257216 (uncharacterized LOC101257216)
- Solyc03g077950
- Solyc02g080960
- LOC101259661 (O-fucosyltransferase 19-like)
- LOC101260358 (uncharacterized LOC101260358)
- LOC101256796 (probable methyltransferase PMT5)
- LOC101267305 (O-fucosyltransferase 9)
- Solyc04g005430
- LOC101252837 (O-fucosyltransferase 10-like)
